# Enterococcus sp. AZ011

Carbohydrate-active enzymes of this genome, by CAZy family (locus or protein name [GenBank protein]).
Taxonomy ID: 2774939
Lineage: cellular organisms; Bacteria; Bacillati; Bacillota; Bacilli; Lactobacillales; Enterococcaceae; Enterococcus; unclassified Enterococcus
Glycoside Hydrolases (GH) in 51 proteins; GlycosylTransferases (GT) in 24 proteins; Polysaccharide Lyases (PL) in 2 proteins; Carbohydrate Esterases (CE) in 3 proteins; Auxiliary Activitys (AA) in 2 proteins; Carbohydrate-Binding Modules (CBM) in 8 proteins

GH1 (9): IGL36_000378 [XUD44826.1]; IGL36_000231 [XUD44680.1]; IGL36_000249 [XUD44698.1]; IGL36_000796 [XUD45242.1]; IGL36_002007 [XUD46429.1]; IGL36_000230 [XUD44679.1]; IGL36_002380 [XUD46796.1]; IGL36_001316 [XUD45742.1]; IGL36_001022 [XUD45451.1]
GH2 (1): IGL36_002110 [XUD46532.1]
GH3 (1): IGL36_001017 [XUD45446.1]
GH4 (1): IGL36_001198 [XUD45624.1]
GH13 (3): IGL36_001312 [XUD45738.1]; IGL36_001138 [XUD45564.1]; IGL36_001137 [XUD45563.1]
GH18 (2): IGL36_002204 [XUD46625.1]; IGL36_000265 [XUD44714.1]
GH18+GH20 (1): IGL36_000100 [XUD44577.1]
GH23 (2): IGL36_001237 [XUD45663.1]; IGL36_000726 [XUD45173.1]
GH25 (1): IGL36_001763 [XUD46186.1]
GH25+CBM50+CBM50 (1): IGL36_001651 [XUD46076.1]
GH31+CBM32 (1): IGL36_001522 [XUD45948.1]
GH32 (1): IGL36_001313 [XUD45739.1]
GH35 (2): IGL36_001505 [XUD45931.1]; IGL36_000562 [XUD45009.1]
GH38 (1): IGL36_001411 [XUD45837.1]
GH63 (1): IGL36_000060 [XUD44537.1]
GH65 (2): IGL36_002505 [XUD46921.1]; IGL36_000696 [XUD45143.1]
GH73 (4): IGL36_002034 [XUD46456.1]; IGL36_001846 [XUD46269.1]; IGL36_001521 [XUD45947.1]; IGL36_000185 [XUD44662.1]
GH73+CBM50 (1): IGL36_001297 [XUD45723.1]
GH73+CBM50+CBM50+CBM50+CBM50+CBM50+CBM50 (1): IGL36_000549 [XUD44996.1]
GH88 (2): IGL36_000561 [XUD45008.1]; IGL36_001821 [XUD46244.1]
GH92 (1): IGL36_001802 [XUD46225.1]
GH94 (1): IGL36_001018 [XUD45447.1]
GH101 (1): IGL36_001500 [XUD45926.1]
GH125 (1): IGL36_001412 [XUD45838.1]
GH126 (1): IGL36_000626 [XUD45073.1]
GH136 (1): IGL36_001815 [XUD46238.1]
GH154 (2): IGL36_000559 [XUD45006.1]; IGL36_001822 [XUD46245.1]
GH170 (3): IGL36_001251 [XUD45677.1]; IGL36_001904 [XUD46327.1]; IGL36_000584 [XUD45031.1]
GT2 (10): IGL36_001782 [XUD46205.1]; IGL36_001762 [XUD46185.1]; IGL36_002249 [XUD46665.1]; IGL36_000629 [XUD45076.1]; IGL36_001765 [XUD46188.1]; IGL36_001761 [XUD46184.1]; IGL36_001754 [XUD46177.1]; IGL36_001770 [XUD46193.1]; IGL36_001780 [XUD46203.1]; IGL36_001775 [XUD46198.1]
GT2+GT2 (1): IGL36_001769 [XUD46192.1]
GT4 (2): IGL36_002230 [XUD46651.1]; IGL36_002229 [XUD46650.1]
GT8 (2): IGL36_001510 [XUD45936.1]; IGL36_001511 [XUD45937.1]
GT28 (1): IGL36_000771 [XUD45217.1]
GT51 (3): IGL36_000436 [XUD44884.1]; IGL36_000935 [XUD45364.1]; IGL36_001442 [XUD45868.1]
GT119 (4): IGL36_001924 [XUD46347.1]; IGL36_001080 [XUD45509.1]; IGL36_001953 [XUD46376.1]; IGL36_001081 [XUD45510.1]
GTnc (1): IGL36_001781 [XUD46204.1]
PL8 (1): IGL36_000567 [XUD45014.1]
CE4 (1): IGL36_001553 [XUD45979.1]
CE7 (1): IGL36_001015 (fragment) [XUD45444.1]
CE9 (1): IGL36_001097 [XUD45525.1]
AA10 (2): IGL36_000266 [XUD44715.1]; IGL36_002572 [XUD46988.1]
CBM32+PL8 (1): IGL36_002400 [XUD46816.1]
CBM34+GH13 (1): IGL36_001136 [XUD45562.1]
CBM50 (2): IGL36_000328 [XUD44777.1]; IGL36_001262 [XUD45688.1]